A KEGG organism pathway
Organism: Streptococcus lactarius (Prokaryotes > Bacteria > Bacilli > Streptococcus)
Genes are placed on KEGG's reference pathway by orthology. The organism may not use every step.

## Reaction sequence 1
(1) alpha-D-Glucose => alpha-D-Glucose 6-phosphate. ATP + alpha-D-Glucose <=> ADP + alpha-D-Glucose 6-phosphate (R01786, EC 2.7.1.2). Catalysed by glucokinase: J4854_06100.
(2) alpha-D-Glucose 6-phosphate <=> D-Fructose 6-phosphate (R13199, EC 5.3.1.9). Catalysed by glucose-6-phosphate isomerase: J4854_09655.
(3) D-Fructose 6-phosphate => D-Fructose 1,6-bisphosphate. ATP + D-Fructose 6-phosphate <=> ADP + D-Fructose 1,6-bisphosphate (R00756, EC 2.7.1.11). Catalysed by 6-phosphofructokinase 1: pfkA (J4854_04350).
(4) D-Fructose 1,6-bisphosphate <=> Glycerone phosphate + D-Glyceraldehyde 3-phosphate (R01068, EC 4.1.2.13). Catalysed by fructose-bisphosphate aldolase, class II: J4854_02035.
(5) Glycerone phosphate <=> D-Glyceraldehyde 3-phosphate. D-Glyceraldehyde 3-phosphate <=> Glycerone phosphate (R01015, EC 5.3.1.1). Catalysed by triosephosphate isomerase (TIM): J4854_07445.
(6) D-Glyceraldehyde 3-phosphate <=> 3-Phospho-D-glyceroyl phosphate. D-Glyceraldehyde 3-phosphate + Orthophosphate + NAD+ <=> 3-Phospho-D-glyceroyl phosphate + NADH + H+ (R01061, EC 1.2.1.12). Catalysed by glyceraldehyde 3-phosphate dehydrogenase (phosphorylating): gap (J4854_07330), gap (J4854_09325).
(7) 3-Phospho-D-glyceroyl phosphate <=> 3-Phospho-D-glycerate. ATP + 3-Phospho-D-glycerate <=> ADP + 3-Phospho-D-glyceroyl phosphate (R01512, EC 2.7.2.3). Catalysed by phosphoglycerate kinase: J4854_09320.
(8) 3-Phospho-D-glycerate <=> 2-Phospho-D-glycerate. 2-Phospho-D-glycerate <=> 3-Phospho-D-glycerate (R01518, EC 5.4.2.11). Catalysed by 2,3-bisphosphoglycerate-dependent phosphoglycerate mutase: J4854_03215.
(9) 2-Phospho-D-glycerate <=> Phosphoenolpyruvate. 2-Phospho-D-glycerate <=> Phosphoenolpyruvate + H2O (R00658, EC 4.2.1.11). Catalysed by enolase 1/2/3: eno (J4854_07335).
(10) Phosphoenolpyruvate => Pyruvate. ATP + Pyruvate <=> ADP + Phosphoenolpyruvate (R00200, EC 2.7.1.40). Catalysed by pyruvate kinase: pyk (J4854_04355).

## Further reactions
alpha-D-Glucose <=> beta-D-Glucose (R01602, EC 5.1.3.3). Catalysed by aldose 1-epimerase: J4854_00410.
beta-D-Glucose => beta-D-Glucose 6-phosphate. ATP + beta-D-Glucose <=> ADP + beta-D-Glucose 6-phosphate (R01600, EC 2.7.1.2). Catalysed by glucokinase: J4854_06100.
alpha-D-Glucose 6-phosphate <=> beta-D-Glucose 6-phosphate (R02739, EC 5.3.1.9). Catalysed by glucose-6-phosphate isomerase: J4854_09655.
alpha-D-Glucose 6-phosphate <=> beta-D-Fructose 6-phosphate (R02740, EC 5.3.1.9). Catalysed by glucose-6-phosphate isomerase: J4854_09655.
(S)-Lactate <=> Pyruvate. (S)-Lactate + NAD+ <=> Pyruvate + NADH + H+ (R00703, EC 1.1.1.27). Catalysed by L-lactate dehydrogenase: J4854_03335, J4854_05540.
Ethanol <=> Acetaldehyde. Ethanol + NAD+ <=> Acetaldehyde + NADH + H+ (R00754, EC 1.1.1.1). Catalysed by acetaldehyde dehydrogenase / alcohol dehydrogenase: adhE (J4854_00440); alcohol dehydrogenase, propanol-preferring: adhP (J4854_02375).
D-Glucose 1-phosphate <=> alpha-D-Glucose 6-phosphate (R00959, EC 5.4.2.2). Catalysed by phosphoglucomutase: J4854_05625, J4854_08740.
Salicin 6-phosphate => beta-D-Glucose 6-phosphate. Salicin 6-phosphate + H2O <=> Salicyl alcohol + beta-D-Glucose 6-phosphate (R05134, EC 3.2.1.86). Catalysed by 6-phospho-beta-glucosidase: J4854_08795, J4854_08950.
Arbutin 6-phosphate => beta-D-Glucose 6-phosphate. Arbutin 6-phosphate + H2O <=> Hydroquinone + beta-D-Glucose 6-phosphate (R05133, EC 3.2.1.86). Catalysed by 6-phospho-beta-glucosidase: J4854_08795, J4854_08950.

Name of this pathway: Glycolysis / Gluconeogenesis - Streptococcus lactarius
KEGG pathway slat00010
Class: Metabolism > Carbohydrate metabolism

Glycolysis is the process of converting glucose into pyruvate and generating small amounts of ATP (energy) and NADH (reducing power). It is a central pathway that produces important precursor metabolites: six-carbon compounds of glucose-6P and fructose-6P and three-carbon compounds of glycerone-P, glyceraldehyde-3P, glycerate-3P, phosphoenolpyruvate, and pyruvate. Acetyl-CoA, another important precursor metabolite, is produced by oxidative decarboxylation of pyruvate. When the enzyme genes of this pathway are examined in completely sequenced genomes, the reaction steps of three-carbon compounds from glycerone-P to pyruvate form a conserved core module, which is found in almost all organisms and which sometimes contains operon structures in bacterial genomes. Gluconeogenesis is a synthesis pathway of glucose from noncarbohydrate precursors. It is essentially a reversal of glycolysis with minor variations of alternative paths.

## Modules complete in this genome
Glycolysis, core module involving three-carbon compounds (M00002)
Glycolysis (Embden-Meyerhof pathway), glucose => pyruvate (M00001)
